Hydrogen sulfide biosynthesis in Vibrio xiamenensis

Class: Sulfur metabolism. Proteins placed by automatic annotation (unreviewed entries).

Sub-pathway: sulfite from sulfate
Step 1 of 3: sulfate adenylyltransferase (EC 2.7.7.4). Genes: cysD (SAMN04488136_12866, A0A1G8F571), cysN (SAMN04488136_12869, A0A1G8F5F4)
  sulfate + ATP + H(+) = adenosine 5'-phosphosulfate + diphosphate [RHEA:18133]
Step 2 of 3: adenylyl-sulfate kinase (EC 2.7.1.25). Genes: cysC (SAMN04488136_12867, A0A1G8F5P1)
  adenosine 5'-phosphosulfate + ATP = 3'-phosphoadenylyl sulfate + ADP + H(+) [RHEA:24152]
Step 3 of 3: phosphoadenylyl-sulfate reductase (thioredoxin) (EC 1.8.4.8). Genes: cysH (SAMN04488136_1321, A0A1G8FRL2)
  [thioredoxin]-disulfide + sulfite + adenosine 3',5'-bisphosphate + 2 H(+) = [thioredoxin]-dithiol + 3'-phosphoadenylyl sulfate [RHEA:11724]

Sub-pathway: hydrogen sulfide from sulfite (NADPH route)
Step 1 of 1: assimilatory sulfite reductase (NADPH) (EC 1.8.1.2). Genes: cysI (SAMN04488136_1322, A0A1G8FR28), cysJ (SAMN04488136_1323, A0A1G8FR71)
  hydrogen sulfide + 3 NADP(+) + 3 H2O = sulfite + 3 NADPH + 4 H(+) [RHEA:13801]
